Pathway: Sulfur metabolism - Boleophthalmus pectinirostris (great blue-spotted mudskipper)
KEGG pathway bpec00920
Organism: Boleophthalmus pectinirostris (great blue-spotted mudskipper) (Eukaryotes > Animals > Fishes > other Teleostei)
The steps and any description are KEGG's general ones. This genome's genes are matched to them by orthology.
Class: Metabolism > Energy metabolism

[Reactions]
- Sulfate <=> Adenylyl sulfate. ATP + Sulfate <=> Diphosphate + Adenylyl sulfate (R00529, EC 2.7.7.4). Catalysed by 3'-phosphoadenosine 5'-phosphosulfate synthase: 110156985, papss1 (110165318).
- Adenylyl sulfate => 3'-Phosphoadenylyl sulfate. ATP + Adenylyl sulfate <=> ADP + 3'-Phosphoadenylyl sulfate (R00509, EC 2.7.1.25). Catalysed by 3'-phosphoadenosine 5'-phosphosulfate synthase: 110156985, papss1.
- 3'-Phosphoadenylyl sulfate => Adenylyl sulfate. 3'-Phosphoadenylyl sulfate + H2O <=> Adenylyl sulfate + Orthophosphate (R00508, EC 3.1.3.7). Catalysed by 3'(2'), 5'-bisphosphate nucleotidase: bpnt1 (110153897); Golgi-resident PAP phosphatase: bpnt2 (110170409).
- Sulfite => Sulfate. Sulfite + Oxygen + H2O <=> Sulfate + Hydrogen peroxide (R00533, EC 1.8.3.1). Catalysed by sulfite oxidase: suox (110171313).
- Hydrogen sulfide => S-Sulfanylglutathione. Hydrogen sulfide + Glutathione + Quinone <=> S-Sulfanylglutathione + Hydroquinone (R11929, EC 1.8.5.8). Catalysed by eukaryotic sulfide quinone oxidoreductase: sqor (110169311).
- S-Sulfanylglutathione => Sulfite. S-Sulfanylglutathione + Oxygen + H2O <=> Glutathione + Sulfite (R08678, EC 1.13.11.18). Catalysed by sulfur dioxygenase: ethe1 (110168222).
- Methanethiol => Hydrogen sulfide. Methanethiol + Oxygen + H2O <=> Hydrogen sulfide + Formaldehyde + Hydrogen peroxide (R01851, EC 1.8.3.4). Catalysed by methanethiol oxidase: selenbp1 (110157884).
- Thiosulfate => Sulfite. Thiosulfate + Cyanide ion <=> Sulfite + Thiocyanate (R01931, EC 2.8.1.1). Catalysed by thiosulfate/3-mercaptopyruvate sulfurtransferase: 110162367, 110162380.
